very long chain fatty acid biosynthesis II

Organism: Boechera stricta
Source: BstrictaCyc enzyme list, placed on PMN pathways by enzyme name (computationally predicted pathway/genome database)

Reactions in order:
1. stearoyl-CoA + malonyl-CoA + H+ => 3-oxoicosanoyl-CoA + CO2 + coenzyme A (EC 2.3.1.199; RXN-13294)
   no enzyme is linked to this step in the database
2. 3-oxoicosanoyl-CoA + NADPH + H+ => (3R)-3-hydroxy-arachidoyl-CoA + NADP+ (EC 1.1.1.330; RXN-13298)
   no enzyme is linked to this step in the database
3. (3R)-3-hydroxy-arachidoyl-CoA => trans-arachido-2-enoyl-CoA + H2O (EC 4.2.1.134; RXN-13302)
   enzyme: 3-hydroxy-arachidoyl-CoA dehydratase, encoded by Bostr.13175s0051
4. trans-arachido-2-enoyl-CoA + NADPH + H+ => arachidoyl-CoA + NADP+ (EC 1.3.1.93; RXN-13306)
   no enzyme is linked to this step in the database
5. arachidoyl-CoA + malonyl-CoA + H+ => 3-oxo-behenoyl-CoA + CO2 + coenzyme A (EC 2.3.1.199; RXN-13295)
   no enzyme is linked to this step in the database
6. 3-oxo-behenoyl-CoA + NADPH + H+ => (3R)-3-hydroxy-behenoyl-CoA + NADP+ (EC 1.1.1.330; RXN-13299)
   no enzyme is linked to this step in the database
7. (3R)-3-hydroxy-behenoyl-CoA => trans-docos-2-enoyl-CoA + H2O (EC 4.2.1.134; RXN-13303)
   enzyme: 3-hydroxy-behenoyl-CoA dehydratase, encoded by Bostr.13175s0051
8. trans-docos-2-enoyl-CoA + NADPH + H+ => docosanoyl-CoA + NADP+ (EC 1.3.1.93; RXN-13307)
   no enzyme is linked to this step in the database
9. docosanoyl-CoA + malonyl-CoA + H+ => 3-oxo-lignoceroyl-CoA + CO2 + coenzyme A (EC 2.3.1.199; RXN-13297)
   no enzyme is linked to this step in the database
10. 3-oxo-lignoceroyl-CoA + NADPH + H+ => (3R)-3-hydroxy-lignoceroyl-CoA + NADP+ (EC 1.1.1.330; RXN-13300)
   no enzyme is linked to this step in the database
11. (3R)-3-hydroxy-lignoceroyl-CoA => trans-lignocer-2-enoyl-CoA + H2O (EC 4.2.1.134; RXN-13304)
   enzyme: 3-hydroxy-lignoceroyl-CoA dehydratase, encoded by Bostr.13175s0051
12. trans-lignocer-2-enoyl-CoA + NADPH + H+ => lignoceroyl-CoA + NADP+ (EC 1.3.1.93; RXN-13308)
   no enzyme is linked to this step in the database
13. lignoceroyl-CoA + malonyl-CoA + H+ => 3-oxo-cerotoyl-CoA + CO2 + coenzyme A (EC 2.3.1.199; RXN-13296)
   no enzyme is linked to this step in the database
14. 3-oxo-cerotoyl-CoA + NADPH + H+ => (3R)-3-hydroxy-cerotoyl-CoA + NADP+ (EC 1.1.1.330; RXN-13301)
   no enzyme is linked to this step in the database
15. (3R)-3-hydroxy-cerotoyl-CoA => trans-cerot-2-enoyl-CoA + H2O (EC 4.2.1.134; RXN-13305)
   enzyme: 3-hydroxy-cerotoyl-CoA dehydratase, encoded by Bostr.13175s0051
16. trans-cerot-2-enoyl-CoA + NADPH + H+ => cerotoyl-CoA + NADP+ (EC 1.3.1.93; RXN-13309)
   no enzyme is linked to this step in the database

Genes (1): Bostr.13175s0051

Identifier: PWY-7036
Synonyms: cerotate biosynthesis; hexacosanoate biosynthesis
Pathway class: Fatty Acid Biosynthesis
Linked pathways: stearoyl-CoA -> stearate biosynthesis; cerotoyl-CoA -> sphingolipid biosynthesis (yeast)
Evidence in the reference record: computational

Summary (from the reference record of this pathway):
General Background Fatty acids are carboxylic acids with a long unbranched aliphatic tail. Even though fatty acids derived from natural fats and oils are usually at least 8 carbon atoms long, carboxylic acids as short as n-butanoate (4 carbon atoms) are considered to be fatty acids. Fatty acids are often classified into four groups by their lengths: Short-chain fatty acids (SCFA) are fatty acids with aliphatic tails of fewer than six carbons. Medium-chain fatty acids (MCFA) are fatty acids with aliphatic tails of 6-12 carbons. Long-chain fatty acids (LCFA) are fatty acids with aliphatic tails of 13-21 carbons. Very-long-chain fatty acids (VLCFA) are fatty acids with aliphatic tails of 22 carbons or longer. Very-long-chain fatty acids are components of eukaryotic cells and are involved in many different physiological functions in different organisms. They are abundant in some tissues, for example as constituents of myelin in the brain or of storage triacylglycerols in plant seeds, and are components of plant cuticular waxes [PMID 14581464] (see cuticular wax biosynthesis), of sphingolipids [PMID 16730802], and of the lipid barrier of the skin. They are also involved in the pathways for protein trafficking and for the synthesis of the glycosylphostphatidylinositol (GPI) lipid anchor [PMID 16980694]. About This Pathway VLCFAs are synthesized in eukaryotes in the endoplasmic reticulum (ER) by a membrane-bound enzyme complex known as the elongase [PMID 10907783]. This complex catalyzes the sequential additions of C2 moieties from malonyl-CoA to preformed C18 acyl groups derived from the de novo fatty acid biosynthesis pathway. Each elongation cycle is composed of 4 reactions: condensation of a long-chain acyl-CoA and malonyl-CoA to form a 3-oxoacyl-CoA, reduction to a 3-hydroxyacyl-CoA, dehydration to a trans-2-enoyl-CoA, and a final reduction to yield a chain-elongated fatty acyl-CoA [PMID 16950653, 16564093]. While the reactions catalyzed by the elongase are similar to those of de novo fatty acid biosynthesis (see palmitate biosynthesis I (animals) and palmitate biosynthesis II (bacteria and plants)), there are several differences between the elongase complex and the fatty acid synthase (FAS) complex. In animals and yeast all of the functions of FAS are present in either one (mammals) or two (yeast) large multidomain subunits (see human fatty acid synthase and yeast fatty acid synthase). The elongase, on the other hand, is composed of four enzymes that catalyze independent reactions, similarly to the bacterial/plants FAS systems. In addition, the elongase always utilizes malonyl-CoA as the C2 donor unit, while FAS uses either malonyl-CoA (in yeast and animals) or amlonyl-[acp] in bacteria and plants. The elongase accepts long-chain fatty acids [usually palmitate(C16) or stearate (C18)] made by the cytosolic fatty acid synthase complex, and produces arachidate (C20), behenate (C22), lignocerate (C24), cerotate (26) or even longer acids. The four enzymes that form the elongase complex are very-long-chain 3-oxoacyl-CoA synthase or condensing enzyme [PMID 11341960], very-long-chain 3-oxoacyl-CoA reductase, very-long-chain 3-hydroxyacyl-CoA dehydratase and very-long-chain enoyl-CoA reductase. While only one enzyme catalyzes each of the last three reactions of the cycle (respectively), the first step (the condensation of the 2 carbons from malonyl-CoA to the nascent acyl-CoA) is catalyzed by several different enzymes, each of which has a different preference for its substrates (for example, in yeast both the ELO2 and ELO3 genes encode condensing enzymes that participate in the elongase complex). These enzymes, which are also the rate-limiting step in the cycle, thus determine the length of the final acyl-CoA produced by the complex they participate in [PMID 11113186].
